MapMan bin: Amino acid metabolism > degradation > cysteine
Species: Helianthus annuus
Database: MapMan bin assignment (PLAZA 5.0)
Identifier: 4.2.6
Parent bin: Amino acid metabolism > degradation
Child terms with annotated genes: Amino acid metabolism > degradation > cysteine > mercaptopyruvate sulfurtransferase (1); Amino acid metabolism > degradation > cysteine > sulfur dioxygenase (1); Amino acid metabolism > degradation > cysteine > cysteine desulfhydrase (2)

Amino acid metabolism > degradation > cysteine > mercaptopyruvate sulfurtransferase (1):
HanXRQChr11g0335601

Amino acid metabolism > degradation > cysteine > sulfur dioxygenase (1):
- HanXRQChr10g0305671

Amino acid metabolism > degradation > cysteine > cysteine desulfhydrase (2):
HanXRQChr09g0239601, HanXRQChr10g0285771
